Biotin biosynthesis in Hydrogenophaga PBC

Genome GCF_000263795.2 (Betaproteobacteria); 6 of 8 orthologous groups present.

- UbiE, Ubiquinone/menaquinone biosynthesis C-methylase UbiE/MenG (COG2226): Q5W_RS02570 (WP_009516529.1, 243 aa), Q5W_RS06850 (WP_009518892.1, 274 aa), Q5W_RS07735 (WP_009517159.1, 259 aa), Q5W_RS08020 (WP_035622548.1, 246 aa), Q5W_RS10730 (WP_009520070.1, 228 aa), Q5W_RS23155 (WP_009516936.1, 193 aa), Q5W_RS24320 (WP_009517445.1, 247 aa), Q5W_RS24365 (WP_009517454.1, 295 aa)
- CypX, Cytochrome P450 (COG2124; EC 1.14.14.46): Q5W_RS06700 (WP_009517724.1, 425 aa)
- BioF, 7-keto-8-aminopelargonate synthetase (COG0156; EC 2.3.1.47): Q5W_RS17220 (WP_009517083.1, 413 aa)
- BioA, Adenosylmethionine-8-amino-7-oxononanoate aminotransferase (COG0161; EC 2.6.1.62): Q5W_RS18730 (WP_009519837.1, 447 aa), Q5W_RS20675 (WP_009516252.1, 450 aa), Q5W_RS22335 (WP_009515149.1, 479 aa)
- BioB, Biotin synthase (COG0502; EC 2.8.1.6): Q5W_RS08825 (WP_009520681.1, 337 aa)
- BirA2, Biotin-protein ligase (COG0340; EC 6.3.4.15): Q5W_RS19325 (WP_009520707.1, 267 aa)
Not found in this genome: BioW (COG1424), BioD (COG0132)
